One subsystem of EMBL GEMs Roseivivax roseus DSM 23042, a genome-scale metabolic model of Roseivivax roseus DSM 23042: 13 reactions and 15 genes.
The model file names no subsystems; reactions are grouped by the subsystem or pathway that their identifiers have in BiGG, VMH, KEGG or MetaCyc, so a group may be only a fragment of its pathway.

1. Sedoheptulose 1,7-bisphosphate D-glyceraldehyde-3-phosphate-lyase, EC 4.1.2.13
   Sedoheptulose 1,7-bisphosphate ⇌ Dihydroxyacetone phosphate + D-Erythrose 4-phosphate  (cytosol)
   Genes: WP_092695871.1

2. Transaldolase, EC 2.2.1.2
   Glyceraldehyde 3-phosphate + Sedoheptulose 7-phosphate ⇌ D-Erythrose 4-phosphate + D-Fructose 6-phosphate  (cytosol)
   Genes: WP_092694858.1

3. Transketolase, EC 2.2.1.1
   D-Erythrose 4-phosphate + D-Xylulose 5-phosphate ⇌ D-Fructose 6-phosphate + Glyceraldehyde 3-phosphate  (cytosol)
   Genes: WP_092688258.1 or WP_092694137.1 or (WP_092696290.1 and WP_092696291.1)

4. Transketolase, EC 2.2.1.1
   Alpha-D-Ribose 5-phosphate + D-Xylulose 5-phosphate ⇌ Glyceraldehyde 3-phosphate + Sedoheptulose 7-phosphate  (cytosol)
   Genes: WP_092688258.1 or WP_092694137.1 or (WP_092696290.1 and WP_092696291.1)

5. Glucose 6-phosphate dehydrogenase, EC 1.1.1.49
   D-Glucose 6-phosphate + NADP+ ⇌ 6-phospho-D-glucono-1,5-lactone + H+ + NADPH  (cytosol)
   Genes: WP_092691682.1

6. 6-phosphogluconolactonase, EC 3.1.1.31
   6-phospho-D-glucono-1,5-lactone + H2O → 6-Phospho-D-gluconate + H+  (cytosol)
   Genes: WP_092691677.1

7. 6-phosphogluconate dehydratase, EC 4.2.1.12
   6-Phospho-D-gluconate → 2-Dehydro-3-deoxy-D-gluconate 6-phosphate + H2O  (cytosol)
   Genes: WP_092692472.1

8. 2-dehydro-3-deoxy-phosphogluconate aldolase, EC 4.1.2.55
   2-Dehydro-3-deoxy-D-gluconate 6-phosphate → Glyceraldehyde 3-phosphate + Pyruvate  (cytosol)
   Genes: WP_092691971.1

9. Phosphogluconate dehydrogenase, EC 1.1.1.44
   6-Phospho-D-gluconate + NADP+ → CO2 + NADPH + D-Ribulose 5-phosphate  (cytosol)
   Genes: WP_092689243.1

10. Ribulose 5-phosphate 3-epimerase, EC 5.1.3.1
   D-Ribulose 5-phosphate ⇌ D-Xylulose 5-phosphate  (cytosol)
   Genes: WP_092690088.1

11. Ribose-5-phosphate isomerase, EC 5.3.1.6
   Alpha-D-Ribose 5-phosphate ⇌ D-Ribulose 5-phosphate  (cytosol)
   Genes: WP_092695435.1 or WP_092695874.1

12. Glucose 6 phosphate isomerase, EC 5.3.1.9
   D-Glucose 6-phosphate ⇌ Beta D glucose 6 phosphate  (cytosol)
   Genes: WP_092691672.1

13. Beta-D-Glucose-6-phosphate NADP+ 1-oxoreductase, EC 1.1.1.49
   NADP+ + Beta D glucose 6 phosphate → 6-phospho-D-glucono-1,5-lactone + H+ + NADPH  (cytosol)
   Genes: WP_092691682.1

Genes: WP_092691971.1, WP_092692472.1, WP_092695871.1, WP_092691682.1, WP_092691672.1, WP_092689243.1, WP_092691677.1, WP_092690088.1, WP_092695435.1, WP_092695874.1, WP_092694858.1, WP_092688258.1, WP_092694137.1, WP_092696290.1, WP_092696291.1

Subsystem: Pentose phosphate pathway